A KEGG organism pathway
Organism: Brassica oleracea (wild cabbage) (Eukaryotes > Plants > Eudicots > Mustard family)
Derived from the reference map by orthology, which does not show that the pathway is active here.

Reactions
- GDP-L-fucose + [Protein]-L-serine <=> GDP + G13052 (R09295, EC 2.4.1.221). Catalysed by peptide-O-fucosyltransferase: 106296563, 106310444, 106327781.
- UDP-N-acetyl-D-glucosamine + [Protein]-L-serine <=> UDP + G12573 (R09304, EC 2.4.1.255). Catalysed by protein O-GlcNAc transferase: 106295255, 106334753, 106336356.

Other genes on the map
- 106335597: uncharacterized protein LOC106335597 [K20781; EC 2.4.1.-]
- 106315592: uncharacterized protein LOC106315592 [K20782; EC 2.4.2.58]
- 106318351: uncharacterized protein LOC106318351 [K20782; EC 2.4.2.58]
- 106324665: uncharacterized protein LOC106324665 [K20782; EC 2.4.2.58]
- 106331662: uncharacterized protein LOC106331662 [K20782; EC 2.4.2.58]
- 106340467: uncharacterized protein LOC106340467 [K20782; EC 2.4.2.58]
- 106294999: UDP-D-xylose:L-fucose alpha-1 [K20783; EC 2.4.2.-]
- 106300272: UDP-D-xylose:L-fucose alpha-1 [K20783; EC 2.4.2.-]
- 106311990: uncharacterized protein LOC106311990 [K20783; EC 2.4.2.-]
- 106343029: uncharacterized protein LOC106343029 [K20784; EC 2.4.2.-]
- 106343041: uncharacterized protein LOC106343041 [K20784; EC 2.4.2.-]

This pathway is Other types of O-glycan biosynthesis - Brassica oleracea (wild cabbage).
KEGG pathway boe00514
Class: Metabolism > Glycan biosynthesis and metabolism

O-linked glycosylation is the attachment of monosaccharides to the hydroxyl groups of amino acids, mostly serine and threonine, and is found in eukaryotes, archaea and bacteria. O-glycans exhibit diverse types of modifications where the innermost monosaccharide is N-acetylgalactosamine (map00512), mannose in mammals (map00515), and others (this map) including N-acetylglucosamine, fucose, glucose, galactose, mannose in yeast and arabinose in plants.
